Organism: Homo sapiens

Components:
- CDO1 (Cysteine dioxygenase type 1, UniProt Q16878)
- TXNRD1 (Thioredoxin reductase 1, cytoplasmic, UniProt Q16881)
- TXNRD2 (Thioredoxin reductase 2, mitochondrial, UniProt Q9NNW7)

hu.MAP: huMAP3_02075.1
Evidence: machine learning method evidence used in automatic assertion (ECO:0008004)

Complex: Predicted complex CDO1-TXNRD1-TXNRD2
Complex Portal accession: CPX-12051